Pathway: Porphyrin metabolism - Bacillus shivajii
KEGG pathway bshi00860
Organism: Bacillus shivajii (Prokaryotes > Bacteria > Bacilli > Bacillus)
Genes are placed on KEGG's reference pathway by orthology. The organism may not use every step.
Only part of this genome's gene assignments is listed here.
Class: Metabolism > Metabolism of cofactors and vitamins

Heme biosynthesis, bacteria, glutamyl-tRNA => coproporphyrin III => heme (module M00926, complete in this genome)
1) L-Glutamyl-tRNA(Glu) => (S)-4-Amino-5-oxopentanoate. L-Glutamyl-tRNA(Glu) + NADPH + H+ <=> (S)-4-Amino-5-oxopentanoate + tRNA(Glu) + NADP+ (R04109, EC 1.2.1.70). Catalysed by glutamyl-tRNA reductase: hemA (LGQ02_14920).
2) (S)-4-Amino-5-oxopentanoate => 5-Aminolevulinate. 5-Aminolevulinate <=> (S)-4-Amino-5-oxopentanoate (R02272, EC 5.4.3.8). Catalysed by glutamate-1-semialdehyde 2,1-aminomutase: LGQ02_04860, LGQ02_14345, hemL (LGQ02_14895).
3) 5-Aminolevulinate => Porphobilinogen. 2 5-Aminolevulinate <=> Porphobilinogen + 2 H2O (R00036, EC 4.2.1.24). Catalysed by porphobilinogen synthase: hemB (LGQ02_14900).
4) Porphobilinogen => Hydroxymethylbilane. 4 Porphobilinogen + H2O <=> Hydroxymethylbilane + 4 Ammonia (R00084, EC 2.5.1.61). Catalysed by hydroxymethylbilane synthase: hemC (LGQ02_14910).
5) Hydroxymethylbilane => Uroporphyrinogen III. Hydroxymethylbilane <=> Uroporphyrinogen III + H2O (R03165, EC 4.2.1.75). Catalysed by uroporphyrinogen-III synthase: LGQ02_14905.
6) Uroporphyrinogen III => Coproporphyrinogen III. Uroporphyrinogen III <=> Coproporphyrinogen III + 4 CO2 (R03197, EC 4.1.1.37). Catalysed by uroporphyrinogen decarboxylase: hemE (LGQ02_06115).
7) Coproporphyrinogen III => Coproporphyrin III. Coproporphyrinogen III + 3 Oxygen <=> Coproporphyrin III + 3 Hydrogen peroxide (R04178, EC 1.3.3.15). Catalysed by protoporphyrinogen/coproporphyrinogen III oxidase: hemY (LGQ02_06125).
8) Coproporphyrin III => Fe-coproporphyrin III. Fe-coproporphyrin III + 2 H+ <=> Coproporphyrin III + Fe2+ (R11329, EC 4.99.1.9). Catalysed by protoporphyrin/coproporphyrin ferrochelatase: hemH (LGQ02_06120).
9) Fe-coproporphyrin III => Heme. Fe-coproporphyrin III + 2 Hydrogen peroxide <=> Heme + 2 CO2 + 4 H2O (R11522, EC 1.3.98.5). Catalysed by hydrogen peroxide-dependent heme synthase: LGQ02_20260.

Heme biosynthesis, plants and bacteria, glutamate => heme (module M00121, partly present)
1) L-Glutamate => L-Glutamyl-tRNA(Glu). Reaction R05578.
2) L-Glutamyl-tRNA(Glu) => (S)-4-Amino-5-oxopentanoate. Reaction R04109 (hemA), as in step 1 of module M00926.
3) (S)-4-Amino-5-oxopentanoate => 5-Aminolevulinate. Reaction R02272 (LGQ02_04860, LGQ02_14345, hemL), as in step 2 of module M00926.
4) 5-Aminolevulinate => Porphobilinogen. Reaction R00036 (hemB), as in step 3 of module M00926.
5) Porphobilinogen => Hydroxymethylbilane. Reaction R00084 (hemC), as in step 4 of module M00926.
6) Hydroxymethylbilane => Uroporphyrinogen III. Reaction R03165 (LGQ02_14905), as in step 5 of module M00926.
7) Uroporphyrinogen III => Coproporphyrinogen III. Reaction R03197 (hemE), as in step 6 of module M00926.
8) Coproporphyrinogen III => Protoporphyrinogen IX. Reaction R03220 or R06895.
9) Protoporphyrinogen IX => Protoporphyrin. Protoporphyrinogen IX + 3 Oxygen <=> Protoporphyrin + 3 Hydrogen peroxide (R03222, EC 1.3.3.4). Catalysed by protoporphyrinogen/coproporphyrinogen III oxidase: hemY.
10) Protoporphyrin => Heme. Protoporphyrin + Fe2+ <=> Heme + 2 H+ (R00310, EC 4.98.1.1). Catalysed by protoporphyrin/coproporphyrin ferrochelatase: hemH.

Further reactions
  Cob(II)yrinate a,c diamide => Adenosyl cobyrinate a,c diamide. 2 ATP + 2 Cob(II)yrinate a,c diamide + [Reduced NADPH---hemoprotein reductase] <=> 2 Triphosphate + 2 Adenosyl cobyrinate a,c diamide + [Oxidized NADPH---hemoprotein reductase] (R12184, EC 2.5.1.17). Catalysed by cob(I)alamin adenosyltransferase: LGQ02_08290.
  Fe-coproporphyrin III => Heme. Fe-coproporphyrin III + 2 S-Adenosyl-L-methionine <=> Heme + 2 CO2 + 2 5'-Deoxyadenosine + 2 L-Methionine (R12002, EC 1.3.98.6). Catalysed by AdoMet-dependent heme synthase: LGQ02_10850, LGQ02_11765.
  Cob(I)yrinate a,c diamide => Adenosyl cobyrinate a,c diamide. Cob(I)yrinate a,c diamide + ATP <=> Adenosyl cobyrinate a,c diamide + Triphosphate (R05220, EC 2.5.1.17). Catalysed by cob(I)alamin adenosyltransferase: LGQ02_08290.
  Uroporphyrinogen I => Coproporphyrinogen I. Uroporphyrinogen I <=> Coproporphyrinogen I + 4 CO2 (R04972, EC 4.1.1.37). Catalysed by uroporphyrinogen decarboxylase: hemE.
  Heme => Heme O. Heme + H2O + trans,trans-Farnesyl diphosphate <=> Heme O + Diphosphate (R07411, EC 2.5.1.141). Catalysed by heme o synthase: cyoE (LGQ02_13465).
  Heme O => Heme A. Heme O + H2O + 2 Acceptor <=> Heme A + 2 Reduced acceptor (R07412, EC 1.17.99.9). Catalysed by heme a synthase: LGQ02_13470, LGQ02_20795.
  Cob(I)alamin => Cobamide coenzyme. ATP + Cob(I)alamin <=> Triphosphate + Cobamide coenzyme (R01492, EC 2.5.1.17). Catalysed by cob(I)alamin adenosyltransferase: LGQ02_08290.
  Cobinamide => Adenosyl cobinamide. ATP + Cobinamide <=> Triphosphate + Adenosyl cobinamide (R07268, EC 2.5.1.17). Catalysed by cob(I)alamin adenosyltransferase: LGQ02_08290.

Modules complete in this genome
  Heme biosynthesis, bacteria, glutamyl-tRNA => coproporphyrin III => heme (M00926)
